One subsystem of Gut microbiome atlas model msp_0972, a genome-scale metabolic model of unclassified Prevotellaceae (metagenomic species pangenome msp_0972): 8 reactions.
The model file names no subsystems; reactions are grouped by the subsystem or pathway that their identifiers have in BiGG, VMH, KEGG or MetaCyc, so a group may be only a fragment of its pathway.

1. 4-Hydroxy-2-oxoglutarate glyoxylate-lyase, EC 4.1.3.16, 4.1.1.3, 4.1.2.14
   4-Hydroxy-2-oxoglutarate => Pyruvate + Glyoxalate  (cytosol)

2. Glycolate:NAD+ oxidoreductase, EC 1.1.1.26, 1.1.1.29
   NADH + Glyoxalate + H+ => NAD + Glycolate  (cytosol)

3. (S)-2-Hydroxy-acid:oxygen 2-oxidoreductase, EC 1.1.3.15
   O2 + Glycolate => H2O2 + Glyoxalate  (cytosol)

4. Formate:NAD+ oxidoreductase, EC 1.2.1.2
   NAD + Formate => NADH + CO2  (cytosol)

5. 2-Phosphoglycolate phosphohydrolase, EC 3.1.3.18
   H2O + 2-Phosphoglycolate => Phosphate + H+ + Glycolate  (cytosol)

6. Glycol:NAD+ oxidoreductase, EC 1.1.1.77
   NAD + 1,2-Ethanediol <=> NADH + H+ + Glycolaldehyde  (cytosol)

7. glycolaldehyde:NAD+ oxidoreductase, EC 1.2.1.21
   H2O + NAD + Glycolaldehyde => NADH + 2 H+ + Glycolate  (cytosol)

8. L-Glutamate:ferredoxin oxidoreductase (transaminating), EC 1.4.7.1
   2-Oxoglutarate + L-Glutamine + 2 H+ + 2 Reducedferredoxin => 2 L-Glutamate + 2 Oxidizedferredoxin  (cytosol)

Subsystem: Glyoxylate and dicarboxylate metabolism